Wybutosine-tRNA(Phe) biosynthesis in Epichloe festucae Fl1

Class: tRNA modification. Proteins placed by automatic annotation (unreviewed entries).

Member: tRNA 4-demethylwyosine synthase (AdoMet-dependent) (EC 4.1.3.44). Genes: C2857_006944 (A0A7S9KM27)
  N(1)-methylguanosine(37) in tRNA(Phe) + pyruvate + S-adenosyl-L-methionine = 4-demethylwyosine(37) in tRNA(Phe) + 5'-deoxyadenosine + L-methionine + CO2 + H2O [RHEA:36347]
Member: tRNA(Phe) (4-demethylwyosine(37)-C(7)) aminocarboxypropyltransferase (EC 2.5.1.114). Genes: C2857_006957 (A0A7S9KQD3)
  4-demethylwyosine(37) in tRNA(Phe) + S-adenosyl-L-methionine = 4-demethyl-7-[(3S)-3-amino-3-carboxypropyl]wyosine(37) in tRNA(Phe) + S-methyl-5'-thioadenosine + H(+) [RHEA:36355]
